Citric Acid Cycle in Roseiflexus castenholzii DSM 13941
Subsystem of EMBL GEMs Roseiflexus castenholzii DSM 13941, a genome-scale metabolic model of Roseiflexus castenholzii DSM 13941. It holds 8 reactions and 11 genes.
The model file names no subsystems; reactions are grouped by the subsystem or pathway that their identifiers have in BiGG, VMH, KEGG or MetaCyc, so a group may be only a fragment of its pathway.

1. Aconitase (ACONT), EC 4.2.1.3
   Citrate ⇌ Isocitrate  (cytosol)
   Genes: WP_012119427.1 or (WP_012121945.1 and WP_012121989.1)

2. Aconitase (half-reaction B, Isocitrate hydro-lyase) (ACONTb), EC 4.2.1.3
   Cis-Aconitate + H2O ⇌ Isocitrate  (cytosol)
   Genes: WP_012119427.1

3. Isocitrate dehydrogenase (NADP) (ICDHyr), EC 1.1.1.42
   Isocitrate + NADP+ ⇌ 2-Oxoglutarate + CO2 + NADPH  (cytosol)
   Genes: WP_012119768.1

4. 2 oxoglutarate decarboxylase (OXGDC), EC 4.1.1.71
   2-Oxoglutarate + H+ → CO2 + Succinic semialdehyde  (cytosol)
   Genes: WP_012122665.1

5. Aconitase (half-reaction A, Citrate hydro-lyase) (ACONTa), EC 4.2.1.3
   Citrate ⇌ Cis-Aconitate + H2O  (cytosol)
   Genes: WP_012119427.1

6. Oxoglutarate dehydrogenase (dihydrolipoamide S-succinyltransferase) (AKGDb), EC 2.3.1.61
   CoA + S Succinyldihydrolipoamide → Succinyl-CoA + Dihydrolipoamide  (cytosol)
   Genes: WP_012120052.1 or WP_012121299.1

7. Succinyl-CoA synthetase (ADP-forming) (SUCOAS), EC 6.2.1.5
   ATP + CoA + Succinate ⇌ ADP + Phosphate + Succinyl-CoA  (cytosol)
   Genes: WP_012121681.1 and WP_012122202.1

8. Malate dehydrogenase (MDH), EC 1.1.1.37
   L-Malate + NAD+ ⇌ H+ + NADH + Oxaloacetate  (cytosol)
   Genes: WP_011997820.1 or WP_012121776.1